Glycogen biosynthesis in Aptenodytes patagonicus

Class: Glycan biosynthesis. Proteins placed by automatic annotation (unreviewed entries).

Member: glycogen(starch) synthase (EC 2.4.1.11). Genes: Gys2 (FQA23_0008785, A0A8J4KPY2)
  [(1->4)-alpha-D-glucosyl](n) + UDP-alpha-D-glucose = [(1->4)-alpha-D-glucosyl](n+1) + UDP + H(+) [RHEA:18549]
Member: UTP--glucose-1-phosphate uridylyltransferase (EC 2.7.7.9). Genes: UGP2 (FQA23_0003343, A0A8J4P631)
  alpha-D-glucose 1-phosphate + UTP + H(+) = UDP-alpha-D-glucose + diphosphate [RHEA:19889]
